Paraburkholderia_fungorum_MAG_02_testmultiplegenomes (TheMEMOLab/SalmonMicrobialGenomeAtlas_SMGA): Tyrosine metabolism
Organism: Paraburkholderia fungorum
8 reactions and 17 genes.
The model file names no subsystems; reactions are grouped by the subsystem or pathway that their identifiers have in BiGG, VMH, KEGG or MetaCyc, so a group may be only a fragment of its pathway.

1. 4 fumarylacetoacetate fumarylhydrolase, EC 3.7.1.2
   H+ + Fumarate + Acetoacetate <=> H2O + 4 Fumarylacetoacetate  (cytosol)
   Genes: Paraburkholderia_fungorum_MAG_02__testmultiplegenomes.RAST.CDS.2826 or Paraburkholderia_fungorum_MAG_02__testmultiplegenomes.RAST.CDS.5993 or Paraburkholderia_fungorum_MAG_02__testmultiplegenomes.RAST.CDS.5969 or Paraburkholderia_fungorum_MAG_02__testmultiplegenomes.RAST.CDS.5956 or Paraburkholderia_fungorum_MAG_02__testmultiplegenomes.RAST.CDS.8562 or Paraburkholderia_fungorum_MAG_02__testmultiplegenomes.RAST.CDS.7113 or Paraburkholderia_fungorum_MAG_02__testmultiplegenomes.RAST.CDS.2983 or Paraburkholderia_fungorum_MAG_02__testmultiplegenomes.RAST.CDS.8660 or Paraburkholderia_fungorum_MAG_02__testmultiplegenomes.RAST.CDS.8126 or Paraburkholderia_fungorum_MAG_02__testmultiplegenomes.RAST.CDS.3927

2. R01647, EC 4.1.2.-
   2,4-Dihydroxyhept-2-enedioate => Pyruvate + Succinic semialdehyde  (cytosol)
   Genes: Paraburkholderia_fungorum_MAG_02__testmultiplegenomes.RAST.CDS.4714

3. 3 4 Dihydroxyphenylacetate oxygen 2 3 oxidoreductase decyclizing, EC 1.13.11.15
   O2 + 3-4-Dihydroxyphenylacetate => H+ + 2-Hydroxy-5-carboxymethylmuconate-Semialdehyde  (cytosol)
   Genes: Paraburkholderia_fungorum_MAG_02__testmultiplegenomes.RAST.CDS.4717

4. 5 carboxymethyl 2 hydroxymuconic semialdehyde NAD plus oxidoreductase, EC 1.1.1.312, 1.2.1.45, 1.2.1.60
   H2O + NAD+ + 2-Hydroxy-5-carboxymethylmuconate-Semialdehyde => 2 H+ + NADH + 5cm2hmu  (cytosol)
   Genes: Paraburkholderia_fungorum_MAG_02__testmultiplegenomes.RAST.CDS.4718

5. 5 Carboxymethyl 2 hydroxymuconate delta2 delta4 2 oxo delta3 isomerase, EC 5.3.3.10
   5cm2hmu <=> 5c2o3ed  (cytosol)
   Genes: Paraburkholderia_fungorum_MAG_02__testmultiplegenomes.RAST.CDS.4716

6. 5 oxopent 3 ene 1 2 5 tricarboxylate carboxy lyase, EC 4.1.1.68
   H+ + 5c2o3ed => CO2 + 2-Hydroxyhepta-2-4-dienedioate  (cytosol)
   Genes: (Paraburkholderia_fungorum_MAG_02__testmultiplegenomes.RAST.CDS.4719 or Paraburkholderia_fungorum_MAG_02__testmultiplegenomes.RAST.CDS.4720) or (Paraburkholderia_fungorum_MAG_02__testmultiplegenomes.RAST.CDS.4720 or Paraburkholderia_fungorum_MAG_02__testmultiplegenomes.RAST.CDS.4719)

7. R04134, EC 5.3.2.M1, 5.3.3.-
   2-Hydroxyhepta-2-4-dienedioate => 2-Oxohept-3-ene-1,7-dioate  (cytosol)
   Genes: Paraburkholderia_fungorum_MAG_02__testmultiplegenomes.RAST.CDS.4720 or Paraburkholderia_fungorum_MAG_02__testmultiplegenomes.RAST.CDS.4719

8. R04132, EC 4.2.1.-
   2,4-Dihydroxyhept-2-enedioate => H2O + 2-Oxohept-3-ene-1,7-dioate  (cytosol)
   Genes: Paraburkholderia_fungorum_MAG_02__testmultiplegenomes.RAST.CDS.4715

Genes: Paraburkholderia_fungorum_MAG_02__testmultiplegenomes.RAST.CDS.2826, Paraburkholderia_fungorum_MAG_02__testmultiplegenomes.RAST.CDS.5993, Paraburkholderia_fungorum_MAG_02__testmultiplegenomes.RAST.CDS.5969, Paraburkholderia_fungorum_MAG_02__testmultiplegenomes.RAST.CDS.5956, Paraburkholderia_fungorum_MAG_02__testmultiplegenomes.RAST.CDS.8562, Paraburkholderia_fungorum_MAG_02__testmultiplegenomes.RAST.CDS.7113, Paraburkholderia_fungorum_MAG_02__testmultiplegenomes.RAST.CDS.2983, Paraburkholderia_fungorum_MAG_02__testmultiplegenomes.RAST.CDS.8660, Paraburkholderia_fungorum_MAG_02__testmultiplegenomes.RAST.CDS.8126, Paraburkholderia_fungorum_MAG_02__testmultiplegenomes.RAST.CDS.3927, Paraburkholderia_fungorum_MAG_02__testmultiplegenomes.RAST.CDS.4714, Paraburkholderia_fungorum_MAG_02__testmultiplegenomes.RAST.CDS.4717, Paraburkholderia_fungorum_MAG_02__testmultiplegenomes.RAST.CDS.4715, Paraburkholderia_fungorum_MAG_02__testmultiplegenomes.RAST.CDS.4720, Paraburkholderia_fungorum_MAG_02__testmultiplegenomes.RAST.CDS.4719, Paraburkholderia_fungorum_MAG_02__testmultiplegenomes.RAST.CDS.4716, Paraburkholderia_fungorum_MAG_02__testmultiplegenomes.RAST.CDS.4718